Thiamine diphosphate biosynthesis in Stercorarius parasiticus

Class: Cofactor biosynthesis. Proteins placed by automatic annotation (unreviewed entries).

Sub-pathway: thiamine diphosphate from thiamine
Step 1 of 1. Genes: Tpk1 (STEPAR_R00853, A0A7K9EYF6)
  thiamine + UTP = thiamine diphosphate + UMP + H(+) [RHEA:79423]
